L-phenylalanine degradation in Haloactinopolyspora alba

Class: Amino-acid degradation. Proteins placed by automatic annotation (unreviewed entries).

Other members. Genes: CLV30_12324 (A0A2P8DJ24)
